Organism: Hyunsoonleella jejuensis. Proteins placed by automatic annotation (unreviewed entries).

Member: glycine hydroxymethyltransferase (EC 2.1.2.1). Genes: glyA (SAMN05421824_2529, A0A1H9JHF3)
  (6R)-5,10-methylene-5,6,7,8-tetrahydrofolate + glycine + H2O = (6S)-5,6,7,8-tetrahydrofolate + L-serine [RHEA:15481]
Member: methylenetetrahydrofolate reductase (NADH) (EC 1.5.1.54); methylenetetrahydrofolate reductase [NAD(P)H] (EC 1.5.1.20). Genes: SAMN05421824_0933 (A0A1H9CK76)
  (6S)-5-methyl-5,6,7,8-tetrahydrofolate + NAD(+) = (6R)-5,10-methylene-5,6,7,8-tetrahydrofolate + NADH + H(+) [RHEA:19821]
Member: formate--tetrahydrofolate ligase (EC 6.3.4.3). Genes: fhs (SAMN05421824_2670, A0A1H9K9M5)
  (6S)-5,6,7,8-tetrahydrofolate + formate + ATP = (6R)-10-formyltetrahydrofolate + ADP + phosphate [RHEA:20221]
Member: methylenetetrahydrofolate dehydrogenase (NADP(+)) (EC 1.5.1.5); methenyltetrahydrofolate cyclohydrolase (EC 3.5.4.9). Genes: folD (SAMN05421824_1217, A0A1H9DEU7)
  (6R)-5,10-methylene-5,6,7,8-tetrahydrofolate + NADP(+) = (6R)-5,10-methenyltetrahydrofolate + NADPH [RHEA:22812]
  (6R)-5,10-methenyltetrahydrofolate + H2O = (6R)-10-formyltetrahydrofolate + H(+) [RHEA:23700]

Pathway: tetrahydrofolate interconversion (one-carbon metabolism) in Hyunsoonleella jejuensis.
